Organism: Populus trichocarpa
Source: PlantGSEA

Genes (1):
Potri.006G050700

Gene list: KEGG_INSULYSIN
insulysin
